Fatty acid synthesis in Erysipelatoclostridium ramosum ERR2221239
Subsystem of AGORA2 Erysipelatoclostridium ramosum ERR2221239, a genome-scale metabolic model of Erysipelatoclostridium ramosum ERR2221239, version 2.01. It holds 77 reactions and 5 genes.

1. 3-oxoacyl-[acyl-carrier-protein] synthase (n-C10:0), EC 2.3.1.41
   proton + Malonyl-[acyl-carrier protein] + Octanoyl-ACP (n-C8:0ACP) -> 3-Oxodecanoyl-[acyl-carrier protein] + acyl carrier protein + Carbon dioxide  (cytosol)
   Genes: ERR2221239.contigs.RAST.CDS.207 and ERR2221239.contigs.RAST.CDS.202
   MetaNetX MNXR81380

2. 3-oxoacyl-[acyl-carrier-protein] reductase (n-C10:0), EC 1.1.1.100
   3-Oxodecanoyl-[acyl-carrier protein] + proton + Nicotinamide adenine dinucleotide phosphate - reduced <-> (R)-3-Hydroxydecanoyl-[acyl-carrier protein] + Nicotinamide adenine dinucleotide phosphate  (cytosol)
   Genes: ERR2221239.contigs.RAST.CDS.884 or ERR2221239.contigs.RAST.CDS.3083 or ERR2221239.contigs.RAST.CDS.203
   MetaNetX MNXR68183

3. 10-methyl-undecanoyl-ACPmalonyl-[acyl-carrier-protein] C-acyltransferase (decarboxylating), EC 2.3.1.41
   10-methyl-undecanoyl-ACP + proton + Malonyl-[acyl-carrier protein] -> 12-methyl-3-oxo-tridecanoyl-ACP + acyl carrier protein + Carbon dioxide  (cytosol)
   Genes: ERR2221239.contigs.RAST.CDS.202 and ERR2221239.contigs.RAST.CDS.207
   MetaNetX MNXR47572

4. 12-methyl-3-oxo-tridecanoyl-ACPNADP+ oxidoreductase, EC 1.1.1.100
   12-methyl-3-oxo-tridecanoyl-ACP + proton + Nicotinamide adenine dinucleotide phosphate - reduced <-> 12-methyl-3-hydroxy-tridecanoyl-ACP + Nicotinamide adenine dinucleotide phosphate  (cytosol)
   Genes: ERR2221239.contigs.RAST.CDS.203 or ERR2221239.contigs.RAST.CDS.3083 or ERR2221239.contigs.RAST.CDS.884
   MetaNetX MNXR27700

5. 3-oxoacyl-[acyl-carrier-protein] synthase (n-C12:0), EC 2.3.1.41
   Decanoyl-ACP (n-C10:0ACP) + proton + Malonyl-[acyl-carrier protein] -> 3-Oxododecanoyl-[acyl-carrier protein] + acyl carrier protein + Carbon dioxide  (cytosol)
   Genes: ERR2221239.contigs.RAST.CDS.202 and ERR2221239.contigs.RAST.CDS.207
   MetaNetX MNXR81381

6. 3-oxoacyl-[acyl-carrier-protein] reductase (n-C12:0), EC 1.1.1.100
   3-Oxododecanoyl-[acyl-carrier protein] + proton + Nicotinamide adenine dinucleotide phosphate - reduced <-> (R)-3-Hydroxydodecanoyl-[acyl-carrier protein] + Nicotinamide adenine dinucleotide phosphate  (cytosol)
   Genes: ERR2221239.contigs.RAST.CDS.3083 or ERR2221239.contigs.RAST.CDS.884 or ERR2221239.contigs.RAST.CDS.203
   MetaNetX MNXR68184

7. 12-methyl-tridecanoyl-ACPmalonyl-[acyl-carrier-protein] C-acyltransferase (decarboxylating), EC 2.3.1.41
   12-methyl-tridecanoyl-ACP + proton + Malonyl-[acyl-carrier protein] -> 14-methyl-3-oxo-pentadecanoyl-ACP + acyl carrier protein + Carbon dioxide  (cytosol)
   Genes: ERR2221239.contigs.RAST.CDS.207 and ERR2221239.contigs.RAST.CDS.202
   MetaNetX MNXR47573

8. 14-methyl-3-oxo-pentadecanoyl-ACPNADP+ oxidoreductase, EC 1.1.1.100
   14-methyl-3-oxo-pentadecanoyl-ACP + proton + Nicotinamide adenine dinucleotide phosphate - reduced <-> 14-methyl-3-hydroxy-pentadecanoyl-ACP + Nicotinamide adenine dinucleotide phosphate  (cytosol)
   Genes: ERR2221239.contigs.RAST.CDS.203 or ERR2221239.contigs.RAST.CDS.884 or ERR2221239.contigs.RAST.CDS.3083
   MetaNetX MNXR27704

9. 3-oxoacyl-[acyl-carrier-protein] synthase (n-C14:0), EC 2.3.1.41
   Dodecanoyl-ACP (n-C12:0ACP) + proton + Malonyl-[acyl-carrier protein] -> 3-Oxotetradecanoyl-[acyl-carrier protein] + acyl carrier protein + Carbon dioxide  (cytosol)
   Genes: ERR2221239.contigs.RAST.CDS.207 and ERR2221239.contigs.RAST.CDS.202
   MetaNetX MNXR81382

10. 3-oxoacyl-[acyl-carrier-protein] reductase (n-C14:0), EC 1.1.1.100
   3-Oxotetradecanoyl-[acyl-carrier protein] + proton + Nicotinamide adenine dinucleotide phosphate - reduced <-> (R)-3-Hydroxytetradecanoyl-[acyl-carrier protein] + Nicotinamide adenine dinucleotide phosphate  (cytosol)
   Genes: ERR2221239.contigs.RAST.CDS.3083 or ERR2221239.contigs.RAST.CDS.884 or ERR2221239.contigs.RAST.CDS.203
   MetaNetX MNXR68185

11. 3-oxoacyl-[acyl-carrier-protein] synthase (n-C16:0), EC 2.3.1.41
   proton + Malonyl-[acyl-carrier protein] + Myristoyl-ACP (n-C14:0ACP) -> 3-Oxohexadecanoyl-[acyl-carrier protein] + acyl carrier protein + Carbon dioxide  (cytosol)
   Genes: ERR2221239.contigs.RAST.CDS.202 and ERR2221239.contigs.RAST.CDS.207
   MetaNetX MNXR81383

12. 3-oxoacyl-[acyl-carrier-protein] reductase (n-C16:0), EC 1.1.1.100
   3-Oxohexadecanoyl-[acyl-carrier protein] + proton + Nicotinamide adenine dinucleotide phosphate - reduced <-> R-3-hydroxypalmitoyl-[acyl-carrier protein] + Nicotinamide adenine dinucleotide phosphate  (cytosol)
   Genes: ERR2221239.contigs.RAST.CDS.203 or ERR2221239.contigs.RAST.CDS.3083 or ERR2221239.contigs.RAST.CDS.884
   MetaNetX MNXR68186

13. 3-oxoacyl-[acyl-carrier-protein] synthase (n-C18:0), EC 2.3.1.41
   proton + Malonyl-[acyl-carrier protein] + Palmitoyl-ACP (n-C16:0ACP) -> 3-Oxooctadecanoyl-[acyl-carrier protein] + acyl carrier protein + Carbon dioxide  (cytosol)
   Genes: ERR2221239.contigs.RAST.CDS.202 and ERR2221239.contigs.RAST.CDS.207
   MetaNetX MNXR79893

14. 3-oxoacyl-[acyl-carrier-protein] reductase (n-C18:0), EC 1.1.1.100
   3-Oxooctadecanoyl-[acyl-carrier protein] + proton + Nicotinamide adenine dinucleotide phosphate - reduced <-> (R)-3-Hydroxyoctadecanoyl-[acyl-carrier protein] + Nicotinamide adenine dinucleotide phosphate  (cytosol)
   Genes: ERR2221239.contigs.RAST.CDS.3083 or ERR2221239.contigs.RAST.CDS.884 or ERR2221239.contigs.RAST.CDS.203
   MetaNetX MNXR27735

15. 2-methylpropionyl-ACPmalonyl-[acyl-carrier-protein] C-acyltransferase (decarboxylating), EC 2.3.1.41
   2-methylpropionyl-ACP,isobutyryl-ACP + proton + Malonyl-[acyl-carrier protein] -> 4-methyl-3-oxo-pentanoyl-ACP + acyl carrier protein + Carbon dioxide  (cytosol)
   Genes: ERR2221239.contigs.RAST.CDS.202 and ERR2221239.contigs.RAST.CDS.207
   MetaNetX MNXR47568

16. 4-methyl-3-oxo-pentanoyl-ACPNADP+ oxidoreductase, EC 1.1.1.100
   4-methyl-3-oxo-pentanoyl-ACP + proton + Nicotinamide adenine dinucleotide phosphate - reduced <-> 4-methyl-3-hydroxy-pentanoyl-ACP + Nicotinamide adenine dinucleotide phosphate  (cytosol)
   Genes: ERR2221239.contigs.RAST.CDS.203 or ERR2221239.contigs.RAST.CDS.3083 or ERR2221239.contigs.RAST.CDS.884
   MetaNetX MNXR27684

17. 3-methylbutanoyl-ACPmalonyl-[acyl-carrier-protein] C-acyltransferase (decarboxylating), EC 2.3.1.41
   3-methylbutanoyl-ACP,isovaleryl-ACP + proton + Malonyl-[acyl-carrier protein] -> 5-methyl-3-oxo-hexanoyl-ACP + acyl carrier protein + Carbon dioxide  (cytosol)
   Genes: ERR2221239.contigs.RAST.CDS.202 and ERR2221239.contigs.RAST.CDS.207
   MetaNetX MNXR47561

18. 5-methyl-3-oxo-hexanoyl-ACPNADP+ oxidoreductase, EC 1.1.1.100
   5-methyl-3-oxo-hexanoyl-ACP + proton + Nicotinamide adenine dinucleotide phosphate - reduced <-> 5-methyl-3-hydroxy-hexanoyl-ACP + Nicotinamide adenine dinucleotide phosphate  (cytosol)
   Genes: ERR2221239.contigs.RAST.CDS.203 or ERR2221239.contigs.RAST.CDS.884 or ERR2221239.contigs.RAST.CDS.3083
   MetaNetX MNXR27659

19. 5-methyl-3-hydroxy-hexanoyl-ACP hydro-lyase, EC 4.2.1.59
   5-methyl-3-hydroxy-hexanoyl-ACP -> 5-methyl-trans-hex-2-enoyl-ACP + Water  (cytosol)
   MetaNetX MNXR27660

20. 5mthex2eACP[c][e]:nad[c]P+ oxidoreductase (A-specific), EC 1.3.1.10
   5-methyl-trans-hex-2-enoyl-ACP + proton + Nicotinamide adenine dinucleotide phosphate - reduced -> 5-methyl-hexanoyl-ACP + Nicotinamide adenine dinucleotide phosphate  (cytosol)
   MetaNetX MNXR27661

21. 5-methyl-hexanoyl-ACPmalonyl-[acyl-carrier-protein] C-acyltransferase (decarboxylating), EC 2.3.1.41
   5-methyl-hexanoyl-ACP + proton + Malonyl-[acyl-carrier protein] -> 7-methyl-3-oxo-octanoyl-ACP + acyl carrier protein + Carbon dioxide  (cytosol)
   Genes: ERR2221239.contigs.RAST.CDS.202 and ERR2221239.contigs.RAST.CDS.207
   MetaNetX MNXR47562

22. 7-methyl-3-oxo-octanoyl-ACPNADP+ oxidoreductase, EC 1.1.1.100
   7-methyl-3-oxo-octanoyl-ACP + proton + Nicotinamide adenine dinucleotide phosphate - reduced <-> 7-methyl-3-hydroxy-octanoyl-ACP + Nicotinamide adenine dinucleotide phosphate  (cytosol)
   Genes: ERR2221239.contigs.RAST.CDS.203 or ERR2221239.contigs.RAST.CDS.884 or ERR2221239.contigs.RAST.CDS.3083
   MetaNetX MNXR27663

23. 7-methyl-3-hydroxy-octanoyl-ACP hydro-lyase, EC 4.2.1.59
   7-methyl-3-hydroxy-octanoyl-ACP -> 7-methyl-trans-oct-2-enoyl-ACP + Water  (cytosol)
   MetaNetX MNXR27664

24. 7mtoct2eACP[c][e]:nad[c]P+ oxidoreductase (A-specific), EC 1.3.1.10
   7-methyl-trans-oct-2-enoyl-ACP + proton + Nicotinamide adenine dinucleotide phosphate - reduced -> 7-methyl-octanoyl-ACP + Nicotinamide adenine dinucleotide phosphate  (cytosol)
   MetaNetX MNXR27665

25. 7-methyl-octanoyl-ACPmalonyl-[acyl-carrier-protein] C-acyltransferase (decarboxylating), EC 2.3.1.41
   7-methyl-octanoyl-ACP + proton + Malonyl-[acyl-carrier protein] -> 9-methyl-3-oxo-decanoyl-ACP + acyl carrier protein + Carbon dioxide  (cytosol)
   Genes: ERR2221239.contigs.RAST.CDS.207 and ERR2221239.contigs.RAST.CDS.202
   MetaNetX MNXR47563

26. 9-methyl-3-oxo-decanoyl-ACPNADP+ oxidoreductase, EC 1.1.1.100
   9-methyl-3-oxo-decanoyl-ACP + proton + Nicotinamide adenine dinucleotide phosphate - reduced <-> 9-methyl-3-hydroxy-decanoyl-ACP + Nicotinamide adenine dinucleotide phosphate  (cytosol)
   Genes: ERR2221239.contigs.RAST.CDS.203 or ERR2221239.contigs.RAST.CDS.884 or ERR2221239.contigs.RAST.CDS.3083
   MetaNetX MNXR27667

27. 9-methyl-3-hydroxy-decanoyl-ACP hydro-lyase, EC 4.2.1.59
   9-methyl-3-hydroxy-decanoyl-ACP -> 9-methyl-trans-dec-2-enoyl-ACP + Water  (cytosol)
   MetaNetX MNXR27668

28. 9-methyl-trans-dec-2-enoyl-ACPNAD+ oxidoreductase (A-specific), EC 1.3.1.9
   9-methyl-trans-dec-2-enoyl-ACP + proton + Nicotinamide adenine dinucleotide - reduced -> 9-methyl-decanoyl-ACP + Nicotinamide adenine dinucleotide  (cytosol)
   MetaNetX MNXR27715

29. 9-methyl-decanoyl-ACPmalonyl-[acyl-carrier-protein] C-acyltransferase (decarboxylating), EC 2.3.1.41
   9-methyl-decanoyl-ACP + proton + Malonyl-[acyl-carrier protein] -> 11-methyl-3-oxo-dodecanoyl-ACP + acyl carrier protein + Carbon dioxide  (cytosol)
   Genes: ERR2221239.contigs.RAST.CDS.202 and ERR2221239.contigs.RAST.CDS.207
   MetaNetX MNXR47564

30. 11-methyl-3-oxo-dodecanoyl-ACPNADP+ oxidoreductase, EC 1.1.1.100
   11-methyl-3-oxo-dodecanoyl-ACP + proton + Nicotinamide adenine dinucleotide phosphate - reduced <-> 11-methyl-3-hydroxy-dodecanoyl-ACP + Nicotinamide adenine dinucleotide phosphate  (cytosol)
   Genes: ERR2221239.contigs.RAST.CDS.203 or ERR2221239.contigs.RAST.CDS.884 or ERR2221239.contigs.RAST.CDS.3083
   MetaNetX MNXR27671

31. 11-methyl-3-hydroxy-dodecanoyl-ACP hydro-lyase, EC 4.2.1.59
   11-methyl-3-hydroxy-dodecanoyl-ACP -> 11-methyl-trans-dodec-2-enoyl-ACP + Water  (cytosol)
   MetaNetX MNXR27672

32. 11-methyl-trans-dodec-2-enoyl-ACPNAD+ oxidoreductase (A-specific), EC 1.3.1.9
   11-methyl-trans-dodec-2-enoyl-ACP + proton + Nicotinamide adenine dinucleotide - reduced -> 11-methyl-dodecanoyl-ACP + Nicotinamide adenine dinucleotide  (cytosol)
   MetaNetX MNXR27716

33. 11-methyl-dodecanoyl-ACPmalonyl-[acyl-carrier-protein] C-acyltransferase (decarboxylating), EC 2.3.1.41
   11-methyl-dodecanoyl-ACP + proton + Malonyl-[acyl-carrier protein] -> 13-methyl-3-oxo-tetra-decanoyl-ACP + acyl carrier protein + Carbon dioxide  (cytosol)
   Genes: ERR2221239.contigs.RAST.CDS.202 and ERR2221239.contigs.RAST.CDS.207
   MetaNetX MNXR47565

34. 13-methyl-3-oxo-tetra-decanoyl-ACPNADP+ oxidoreductase, EC 1.1.1.100
   13-methyl-3-oxo-tetra-decanoyl-ACP + proton + Nicotinamide adenine dinucleotide phosphate - reduced <-> 13-methyl-3-hydroxy-tetra-decanoyl-ACP + Nicotinamide adenine dinucleotide phosphate  (cytosol)
   Genes: ERR2221239.contigs.RAST.CDS.3083 or ERR2221239.contigs.RAST.CDS.884 or ERR2221239.contigs.RAST.CDS.203
   MetaNetX MNXR27675

35. 13-methyl-3-hydroxy-tetra-decanoyl-ACP hydro-lyase, EC 4.2.1.59
   13-methyl-3-hydroxy-tetra-decanoyl-ACP -> 13-methyl-trans-tetra-dec-2-enoyl-ACP + Water  (cytosol)
   MetaNetX MNXR27676

36. 13-methyl-trans-tetra-dec-2-enoyl-ACPNAD+ oxidoreductase (A-specific), EC 1.3.1.9
   13-methyl-trans-tetra-dec-2-enoyl-ACP + proton + Nicotinamide adenine dinucleotide - reduced -> 13-methyl-tetra-decanoyl-ACP + Nicotinamide adenine dinucleotide  (cytosol)
   MetaNetX MNXR27717

37. 13-methyl-tetra-decanoyl-ACPmalonyl-[acyl-carrier-protein] C-acyltransferase (decarboxylating), EC 2.3.1.41
   13-methyl-tetra-decanoyl-ACP + proton + Malonyl-[acyl-carrier protein] -> 15-methyl-3-oxo-hexa-decanoyl-ACP + acyl carrier protein + Carbon dioxide  (cytosol)
   Genes: ERR2221239.contigs.RAST.CDS.207 and ERR2221239.contigs.RAST.CDS.202
   MetaNetX MNXR47566

38. 15-methyl-3-oxo-hexa-decanoyl-ACPNADP+ oxidoreductase, EC 1.1.1.100
   15-methyl-3-oxo-hexa-decanoyl-ACP + proton + Nicotinamide adenine dinucleotide phosphate - reduced <-> 15-methyl-3-hydroxy-hexa-decanoyl-ACP + Nicotinamide adenine dinucleotide phosphate  (cytosol)
   Genes: ERR2221239.contigs.RAST.CDS.203 or ERR2221239.contigs.RAST.CDS.3083 or ERR2221239.contigs.RAST.CDS.884
   MetaNetX MNXR27679

39. 15-methyl-3-hydroxy-hexa-decanoyl-ACP hydro-lyase, EC 4.2.1.59
   15-methyl-3-hydroxy-hexa-decanoyl-ACP -> 15-methyl-trans-hexa-dec-2-enoyl-ACP + Water  (cytosol)
   MetaNetX MNXR27680

40. 15mtpalm2eACP[c][e]:nad[c]P+ oxidoreductase (A-specific), EC 1.3.1.10
   15-methyl-trans-hexa-dec-2-enoyl-ACP + proton + Nicotinamide adenine dinucleotide phosphate - reduced -> 15-methyl-hexa-decanoyl-ACP + Nicotinamide adenine dinucleotide phosphate  (cytosol)
   MetaNetX MNXR27681

41. 4-methyl-3-oxo-hexanoyl-ACPmalonyl-[acyl-carrier-protein] C-acyltransferase (decarboxylating), EC 2.3.1.41
   2-methylbutanoyl-ACP,2-methylbutyryl-ACP + proton + Malonyl-[acyl-carrier protein] -> 4-methyl-3-oxo-hexanoyl-ACP + acyl carrier protein + Carbon dioxide  (cytosol)
   Genes: ERR2221239.contigs.RAST.CDS.207 and ERR2221239.contigs.RAST.CDS.202
   MetaNetX MNXR47554

42. 4-methyl-3-oxo-hexanoyl-ACPNADP+ oxidoreductase, EC 1.1.1.100
   4-methyl-3-oxo-hexanoyl-ACP + proton + Nicotinamide adenine dinucleotide phosphate - reduced <-> 4-methyl-3-hydroxy-hexanoyl-ACP + Nicotinamide adenine dinucleotide phosphate  (cytosol)
   Genes: ERR2221239.contigs.RAST.CDS.203 or ERR2221239.contigs.RAST.CDS.3083 or ERR2221239.contigs.RAST.CDS.884
   MetaNetX MNXR27634

43. 4-methyl-3-hydroxy-hexanoyl-ACP hydro-lyase, EC 4.2.1.59
   4-methyl-3-hydroxy-hexanoyl-ACP -> 4-methyl-trans-hex-2-enoyl-ACP + Water  (cytosol)
   MetaNetX MNXR27635

44. 4mthex2eACP[c][e]:nad[c]P+ oxidoreductase (A-specific), EC 1.3.1.10
   4-methyl-trans-hex-2-enoyl-ACP + proton + Nicotinamide adenine dinucleotide phosphate - reduced -> 4-methyl-hexanoyl-ACP + Nicotinamide adenine dinucleotide phosphate  (cytosol)
   MetaNetX MNXR27636

45. 4-methyl-hexanoyl-ACPmalonyl-[acyl-carrier-protein] C-acyltransferase (decarboxylating), EC 2.3.1.41
   4-methyl-hexanoyl-ACP + proton + Malonyl-[acyl-carrier protein] -> 6-methyl-3-oxo-octanoyl-ACP + acyl carrier protein + Carbon dioxide  (cytosol)
   Genes: ERR2221239.contigs.RAST.CDS.202 and ERR2221239.contigs.RAST.CDS.207
   MetaNetX MNXR47555

46. 6-methyl-3-oxo-octanoyl-ACPNADP+ oxidoreductase, EC 1.1.1.100
   6-methyl-3-oxo-octanoyl-ACP + proton + Nicotinamide adenine dinucleotide phosphate - reduced <-> 6-methyl-3-hydroxy-octanoyl-ACP + Nicotinamide adenine dinucleotide phosphate  (cytosol)
   Genes: ERR2221239.contigs.RAST.CDS.203 or ERR2221239.contigs.RAST.CDS.3083 or ERR2221239.contigs.RAST.CDS.884
   MetaNetX MNXR27638

47. 6-methyl-3-hydroxy-octanoyl-ACP hydro-lyase, EC 4.2.1.59
   6-methyl-3-hydroxy-octanoyl-ACP -> 6-methyl-trans-oct-2-enoyl-ACP + Water  (cytosol)
   MetaNetX MNXR27639

48. 6-methyl-trans-oct-2-enoyl-ACPNAD+ oxidoreductase (A-specific), EC 1.3.1.9
   6-methyl-trans-oct-2-enoyl-ACP + proton + Nicotinamide adenine dinucleotide - reduced -> 6-methyl-octanoyl-ACP + Nicotinamide adenine dinucleotide  (cytosol)
   MetaNetX MNXR27708

49. 6-methyl-octanoyl-ACPmalonyl-[acyl-carrier-protein] C-acyltransferase (decarboxylating), EC 2.3.1.41
   6-methyl-octanoyl-ACP + proton + Malonyl-[acyl-carrier protein] -> 8-methyl-3-oxo-decanoyl-ACP + acyl carrier protein + Carbon dioxide  (cytosol)
   Genes: ERR2221239.contigs.RAST.CDS.202 and ERR2221239.contigs.RAST.CDS.207
   MetaNetX MNXR47556

50. 8-methyl-3-oxo-decanoyl-ACPNADP+ oxidoreductase, EC 1.1.1.100
   8-methyl-3-oxo-decanoyl-ACP + proton + Nicotinamide adenine dinucleotide phosphate - reduced <-> 8-methyl-3-hydroxy-decanoyl-ACP + Nicotinamide adenine dinucleotide phosphate  (cytosol)
   Genes: ERR2221239.contigs.RAST.CDS.3083 or ERR2221239.contigs.RAST.CDS.884 or ERR2221239.contigs.RAST.CDS.203
   MetaNetX MNXR27642

51. 8-methyl-3-hydroxy-decanoyl-ACP hydro-lyase, EC 4.2.1.59
   8-methyl-3-hydroxy-decanoyl-ACP -> 8-methyl-trans-dec-2-enoyl-ACP + Water  (cytosol)
   MetaNetX MNXR27643

52. 8-methyl-trans-dec-2-enoyl-ACPNAD+ oxidoreductase (A-specific), EC 1.3.1.9
   8-methyl-trans-dec-2-enoyl-ACP + proton + Nicotinamide adenine dinucleotide - reduced -> 8-methyl-decanoyl-ACP + Nicotinamide adenine dinucleotide  (cytosol)
   MetaNetX MNXR27709

53. 8-methyl-decanoyl-ACPmalonyl-[acyl-carrier-protein] C-acyltransferase (decarboxylating), EC 2.3.1.41
   8-methyl-decanoyl-ACP + proton + Malonyl-[acyl-carrier protein] -> 10-methyl-3-oxo-dodecanoyl-ACP + acyl carrier protein + Carbon dioxide  (cytosol)
   Genes: ERR2221239.contigs.RAST.CDS.207 and ERR2221239.contigs.RAST.CDS.202
   MetaNetX MNXR47557

54. 10-methyl-3-oxo-dodecanoyl-ACPNADP+ oxidoreductase, EC 1.1.1.100
   10-methyl-3-oxo-dodecanoyl-ACP + proton + Nicotinamide adenine dinucleotide phosphate - reduced <-> 10-methyl-3-hydroxy-dodecanoyl-ACP + Nicotinamide adenine dinucleotide phosphate  (cytosol)
   Genes: ERR2221239.contigs.RAST.CDS.203 or ERR2221239.contigs.RAST.CDS.3083 or ERR2221239.contigs.RAST.CDS.884
   MetaNetX MNXR27646

55. 10-methyl-3-hydroxy-dodecanoyl-ACP hydro-lyase, EC 4.2.1.59
   10-methyl-3-hydroxy-dodecanoyl-ACP -> 10-methyl-trans-dodec-2-enoyl-ACP + Water  (cytosol)
   MetaNetX MNXR27647

56. 10mtddec2eACP[c][e]:nad[c]P+ oxidoreductase (A-specific), EC 1.3.1.10
   10-methyl-trans-dodec-2-enoyl-ACP + proton + Nicotinamide adenine dinucleotide phosphate - reduced -> 10-methyl-dodecanoyl-ACP + Nicotinamide adenine dinucleotide phosphate  (cytosol)
   MetaNetX MNXR27648

57. 10-methyl-dodecanoyl-ACPmalonyl-[acyl-carrier-protein] C-acyltransferase (decarboxylating), EC 2.3.1.41
   10-methyl-dodecanoyl-ACP + proton + Malonyl-[acyl-carrier protein] -> 12-methyl-3-oxo-tetra-decanoyl-ACP + acyl carrier protein + Carbon dioxide  (cytosol)
   Genes: ERR2221239.contigs.RAST.CDS.207 and ERR2221239.contigs.RAST.CDS.202
   MetaNetX MNXR47558

58. 12-methyl-3-oxo-tetra-decanoyl-ACPNADP+ oxidoreductase, EC 1.1.1.100
   12-methyl-3-oxo-tetra-decanoyl-ACP + proton + Nicotinamide adenine dinucleotide phosphate - reduced <-> 12-methyl-3-hydroxy-tetra-decanoyl-ACP + Nicotinamide adenine dinucleotide phosphate  (cytosol)
   Genes: ERR2221239.contigs.RAST.CDS.203 or ERR2221239.contigs.RAST.CDS.3083 or ERR2221239.contigs.RAST.CDS.884
   MetaNetX MNXR27650

59. 12-methyl-3-hydroxy-tetra-decanoyl-ACP hydro-lyase, EC 4.2.1.59
   12-methyl-3-hydroxy-tetra-decanoyl-ACP -> 12-methyl-trans-tetra-dec-2-enoyl-ACP + Water  (cytosol)
   MetaNetX MNXR27651

60. 12-methyl-trans-tetra-dec-2-enoyl-ACPNAD+ oxidoreductase (A-specific), EC 1.3.1.9
   12-methyl-trans-tetra-dec-2-enoyl-ACP + proton + Nicotinamide adenine dinucleotide - reduced -> 12-methyl-tetra-decanoyl-ACP + Nicotinamide adenine dinucleotide  (cytosol)
   MetaNetX MNXR27711

61. 12-methyl-tetra-decanoyl-ACPmalonyl-[acyl-carrier-protein] C-acyltransferase (decarboxylating), EC 2.3.1.41
   12-methyl-tetra-decanoyl-ACP + proton + Malonyl-[acyl-carrier protein] -> 14-methyl-3-oxo-hexa-decanoyl-ACP + acyl carrier protein + Carbon dioxide  (cytosol)
   Genes: ERR2221239.contigs.RAST.CDS.202 and ERR2221239.contigs.RAST.CDS.207
   MetaNetX MNXR47559

62. 14-methyl-3-oxo-hexa-decanoyl-ACPNADP+ oxidoreductase, EC 1.1.1.100
   14-methyl-3-oxo-hexa-decanoyl-ACP + proton + Nicotinamide adenine dinucleotide phosphate - reduced <-> 14-methyl-3-hydroxy-hexa-decanoyl-ACP + Nicotinamide adenine dinucleotide phosphate  (cytosol)
   Genes: ERR2221239.contigs.RAST.CDS.203 or ERR2221239.contigs.RAST.CDS.884 or ERR2221239.contigs.RAST.CDS.3083
   MetaNetX MNXR27654

63. 14-methyl-3-hydroxy-hexa-decanoyl-ACP hydro-lyase, EC 4.2.1.59
   14-methyl-3-hydroxy-hexa-decanoyl-ACP -> 14-methyl-trans-hexa-dec-2-enoyl-ACP + Water  (cytosol)
   MetaNetX MNXR27655

64. 14mtpalm2eACP[c][e]:nad[c]P+ oxidoreductase (A-specific), EC 1.3.1.10
   14-methyl-trans-hexa-dec-2-enoyl-ACP + proton + Nicotinamide adenine dinucleotide phosphate - reduced -> 14-methyl-hexa-decanoyl-ACP + Nicotinamide adenine dinucleotide phosphate  (cytosol)
   MetaNetX MNXR27656

65. 4-methyl-pentanoyl-ACPmalonyl-[acyl-carrier-protein] C-acyltransferase (decarboxylating), EC 2.3.1.41
   4-methyl-pentanoyl-ACP + proton + Malonyl-[acyl-carrier protein] -> 6-methyl-3-oxo-heptanoyl-ACP + acyl carrier protein + Carbon dioxide  (cytosol)
   Genes: ERR2221239.contigs.RAST.CDS.202 and ERR2221239.contigs.RAST.CDS.207
   MetaNetX MNXR47569

66. 6-methyl-3-oxo-heptanoyl-ACPNADP+ oxidoreductase, EC 1.1.1.100
   6-methyl-3-oxo-heptanoyl-ACP + proton + Nicotinamide adenine dinucleotide phosphate - reduced <-> 6-methyl-3-hydroxy-heptanoyl-ACP + Nicotinamide adenine dinucleotide phosphate  (cytosol)
   Genes: ERR2221239.contigs.RAST.CDS.203 or ERR2221239.contigs.RAST.CDS.884 or ERR2221239.contigs.RAST.CDS.3083
   MetaNetX MNXR27688

67. 3-oxoacyl-[acyl-carrier-protein] synthase (n-C6:0), EC 2.3.1.41
   Butyryl-ACP (n-C4:0ACP) + proton + Malonyl-[acyl-carrier protein] -> 3-Oxohexanoyl-[acyl-carrier protein] + acyl carrier protein + Carbon dioxide  (cytosol)
   Genes: ERR2221239.contigs.RAST.CDS.207 and ERR2221239.contigs.RAST.CDS.202
   MetaNetX MNXR81385

68. 3-oxoacyl-[acyl-carrier-protein] reductase (n-C6:0), EC 1.1.1.100
   3-Oxohexanoyl-[acyl-carrier protein] + proton + Nicotinamide adenine dinucleotide phosphate - reduced <-> (R)-3-Hydroxyhexanoyl-[acyl-carrier protein] + Nicotinamide adenine dinucleotide phosphate  (cytosol)
   Genes: ERR2221239.contigs.RAST.CDS.884 or ERR2221239.contigs.RAST.CDS.3083 or ERR2221239.contigs.RAST.CDS.203
   MetaNetX MNXR68190

69. 6-methyl-heptanoyl-ACPmalonyl-[acyl-carrier-protein] C-acyltransferase (decarboxylating), EC 2.3.1.41
   6-methyl-heptanoyl-ACP + proton + Malonyl-[acyl-carrier protein] -> 8-methyl-3-oxo-nonanoyl-ACP + acyl carrier protein + Carbon dioxide  (cytosol)
   Genes: ERR2221239.contigs.RAST.CDS.207 and ERR2221239.contigs.RAST.CDS.202
   MetaNetX MNXR47570

70. 8-methyl-3-oxo-nonanoyl-ACPNADP+ oxidoreductase, EC 1.1.1.100
   8-methyl-3-oxo-nonanoyl-ACP + proton + Nicotinamide adenine dinucleotide phosphate - reduced <-> 8-methyl-3-hydroxy-nonanoyl-ACP + Nicotinamide adenine dinucleotide phosphate  (cytosol)
   Genes: ERR2221239.contigs.RAST.CDS.884 or ERR2221239.contigs.RAST.CDS.3083 or ERR2221239.contigs.RAST.CDS.203
   MetaNetX MNXR27692

71. 3-oxoacyl-[acyl-carrier-protein] synthase (n-C8:0), EC 2.3.1.41
   proton + Hexanoyl-ACP (n-C6:0ACP) + Malonyl-[acyl-carrier protein] -> 3-Oxooctanoyl-[acyl-carrier protein] + acyl carrier protein + Carbon dioxide  (cytosol)
   Genes: ERR2221239.contigs.RAST.CDS.202 and ERR2221239.contigs.RAST.CDS.207
   MetaNetX MNXR81386

72. 3-oxoacyl-[acyl-carrier-protein] reductase (n-C8:0), EC 1.1.1.100
   3-Oxooctanoyl-[acyl-carrier protein] + proton + Nicotinamide adenine dinucleotide phosphate - reduced <-> (R)-3-Hydroxyoctanoyl-[acyl-carrier protein] + Nicotinamide adenine dinucleotide phosphate  (cytosol)
   Genes: ERR2221239.contigs.RAST.CDS.203 or ERR2221239.contigs.RAST.CDS.884 or ERR2221239.contigs.RAST.CDS.3083
   MetaNetX MNXR68191

73. 8-methyl-nonanoyl-ACPmalonyl-[acyl-carrier-protein] C-acyltransferase (decarboxylating), EC 2.3.1.41
   8-methyl-nonanoyl-ACP + proton + Malonyl-[acyl-carrier protein] -> 10-methyl-3-oxo-undecanoyl-ACP + acyl carrier protein + Carbon dioxide  (cytosol)
   Genes: ERR2221239.contigs.RAST.CDS.202 and ERR2221239.contigs.RAST.CDS.207
   MetaNetX MNXR47571

74. 10-methyl-3-oxo-undecanoyl-ACPNADP+ oxidoreductase, EC 1.1.1.100
   10-methyl-3-oxo-undecanoyl-ACP + proton + Nicotinamide adenine dinucleotide phosphate - reduced <-> 10-methyl-3-hydroxy-undecanoyl-ACP + Nicotinamide adenine dinucleotide phosphate  (cytosol)
   Genes: ERR2221239.contigs.RAST.CDS.3083 or ERR2221239.contigs.RAST.CDS.884 or ERR2221239.contigs.RAST.CDS.203
   MetaNetX MNXR27696

75. beta-ketoacyl-ACP synthase, EC 2.3.1.41
   Acetyl-ACP + proton + Malonyl-[acyl-carrier protein] -> acyl carrier protein + Acetoacetyl-ACP + Carbon dioxide  (cytosol)
   Genes: ERR2221239.contigs.RAST.CDS.207 and ERR2221239.contigs.RAST.CDS.202
   MetaNetX MNXR83172

76. 3-oxoacyl-[acyl-carrier-protein] reductase (n-C4:0), EC 1.1.1.100
   Acetoacetyl-ACP + proton + Nicotinamide adenine dinucleotide phosphate - reduced <-> (3R)-3-Hydroxyacyl-[acyl-carrier protein] + Nicotinamide adenine dinucleotide phosphate  (cytosol)
   Genes: ERR2221239.contigs.RAST.CDS.884 or ERR2221239.contigs.RAST.CDS.3083 or ERR2221239.contigs.RAST.CDS.203
   MetaNetX MNXR74285

77. Fatty acid biosynthesis (n-C18:0)
   Acetoacetyl-ACP + 23 proton + 7 Malonyl-[acyl-carrier protein] + 16 Nicotinamide adenine dinucleotide phosphate - reduced -> 7 acyl carrier protein + 7 Carbon dioxide + 8 Water + 16 Nicotinamide adenine dinucleotide phosphate + Octadecanoyl-ACP (n-C18:0ACP)  (cytosol)

Genes: ERR2221239.contigs.RAST.CDS.884, ERR2221239.contigs.RAST.CDS.3083, ERR2221239.contigs.RAST.CDS.203, ERR2221239.contigs.RAST.CDS.207, ERR2221239.contigs.RAST.CDS.202